glycine degradation

Organism: Olea europaea var. sylvestris
Source: Oeuropaea_sylvestrisCyc enzyme list, placed on PMN pathways by enzyme name (computationally predicted pathway/genome database)

Identifier: PWY0-1608
Pathway class: Glycine Degradation
Evidence in the reference record: experimental

Reaction steps:
1. glycine + a tetrahydrofolate + NAD+ => a 5,10-methylenetetrahydrofolate + ammonium + CO2 + NADH (EC 1.4.1.27; GCVMULTI-RXN)
   enzyme: gcv system, encoded by Oeu052669.1
2. glycine + a 5,10-methylenetetrahydrofolate + H2O <=> L-serine + a tetrahydrofolate (EC 2.1.2.1; GLYOHMETRANS-RXN)
   enzyme: 5,10-methylenetetrahydrofolate:glycine hydroxymethyltransferase, encoded by Oeu034323.1, Oeu050984.1, Oeu056425.1, Oeu049748.1, Oeu061631.1, Oeu036346.2, Oeu011634.2, Oeu027792.1, Oeu002925.1, Oeu032109.2, Oeu043249.1, Oeu049827.1
3. L-serine => pyruvate + ammonium (EC 4.3.1.17; 4.3.1.17-RXN)
   enzyme: L-serine deaminase, encoded by Oeu009178.1

Genes (14): Oeu052669.1, Oeu034323.1, Oeu050984.1, Oeu056425.1, Oeu049748.1, Oeu061631.1, Oeu036346.2, Oeu011634.2, Oeu027792.1, Oeu002925.1, Oeu032109.2, Oeu043249.1, Oeu049827.1, Oeu009178.1
